L-phenylalanine biosynthesis in Alkalicoccobacillus porphyridii

Class: Amino-acid biosynthesis. Proteins placed by automatic annotation (unreviewed entries).

Sub-pathway: phenylpyruvate from prephenate
Step 1 of 1: prephenate dehydratase (EC 4.2.1.51). Genes: pheA (FN960_14885, A0A553ZWB7)
  prephenate + H(+) = 3-phenylpyruvate + CO2 + H2O [RHEA:21648]
